Oxidative phosphorylation in Albimonas donghaensis

Class: Energy metabolism. Proteins placed by automatic annotation (unreviewed entries).

Member: cytochrome-c oxidase (EC 7.1.1.9). Genes: SAMN05444336_102161 (A0A1H2VSQ9), SAMN05444336_108122 (A0A1H3DS82), SAMN05444336_11614 (A0A1H3G2L6)
  4 Fe(II)-[cytochrome c] + O2 + 8 H(+)(in) = 4 Fe(III)-[cytochrome c] + 2 H2O + 4 H(+)(out) [RHEA:11436]
Other members. Genes: SAMN05444336_102158 (A0A1H2VT93)
